Gluconeogenesis in Salmonella enterica sub enterica serovar Typhimurium LT2

Genome GCF_000006945.2 (Gammaproteobacteria); 4 of 6 orthologous groups present.

- PpsA, Phosphoenolpyruvate synthase/pyruvate phosphate dikinase (COG0574; EC 2.7.9.1;EC 2.7.9.2): STM1349 (NP_460315.1, 792 aa)
- PckA, Phosphoenolpyruvate carboxykinase, ATP-dependent (COG1866; EC 4.1.1.49): STM3500 (NP_462403.2, 539 aa)
- Fbp, Fructose-1,6-bisphosphatase (COG0158; EC 3.1.3.11): STM4415 (NP_463276.1, 332 aa)
- SuhB, Archaeal fructose-1,6-bisphosphatase (COG0483; EC 3.1.3.11): STM2546 (NP_461481.1, 267 aa)
Not found in this genome: PckG (COG1274), FbpC (COG3855)
